A KEGG organism pathway
Organism: Helicobacter winghamensis (Prokaryotes > Bacteria > Campylobacterota > Helicobacter)
Genes are placed on KEGG's reference pathway by orthology. The organism may not use every step.

## Genes
A0Z60_01625: phospho-N-acetylmuramoyl-pentapeptide-transferase [K01000; EC 2.7.8.13]
A0Z60_07900: alanine racemase [K01775; EC 5.1.1.1]
A0Z60_07905: D-alanine--D-alanine ligase [K01921; EC 6.3.2.4]
A0Z60_07915: UDP-N-acetylmuramoyl-tripeptide--D-alanyl-D-alanine ligase [K01929; EC 6.3.2.10]
A0Z60_05005: UDP-N-acetylglucosamine--N-acetylmuramyl-(pentapeptide) pyrophosphoryl-undecaprenol N-acetylglucosamine transferase [K02563; EC 2.4.1.227]

This pathway is Vancomycin resistance - Helicobacter winghamensis.
KEGG pathway hwi01502
Class: Human Diseases > Drug resistance: antimicrobial
